# Photosynthesis > photophosphorylation > photosystem II > assembly > assembly factor (LPA2)

Organism: Brassica napus
Source: MapMan bin assignment (PLAZA 5.0)

Genes assigned to this bin (2):
- A03p16110
- C03p18980

Identifier: 1.1.1.3.2
Parent bin: Photosynthesis > photophosphorylation > photosystem II > assembly
